One subsystem of Path2Models BMID000000140519, a genome-scale metabolic model of Carnobacterium sp. (strain 17-4): 2 reactions and 1 gene.
The model assigns no subsystems; reactions are grouped by the KEGG pathway of their KEGG reaction, so a group may be only a fragment of its pathway. Arrows are two-way because the pipeline did not curate directions.

- N-acylsphingosine + a 1,2-diacyl-sn-glycero-3-phosphocholine <-> N-acyl-sphingosylphosphocholine + 1,2-diacyl-sn-glycerol in the intracellular. ceramide:phosphatidylcholine cholinephosphotransferase (EC 2.7.8.27, 2.7.8.3), no gene assigned. KEGG R08969.
- H2O + N-acyl-sphingosylphosphocholine <-> H(+) + N-acylsphingosine + choline phosphate in the intracellular. Sphingomyelin cholinephosphohydrolase (EC 3.1.4.12, 3.1.4.3), encoded by MetaCyc_GHHT_1785_MONOMER. KEGG R02541.

Subsystem: Sphingolipid metabolism